Atrazine degradation - Clostridium saccharolyticum WM1
KEGG pathway csh00791
Organism: Clostridium saccharolyticum WM1 (Prokaryotes > Bacteria > Clostridia > Lacrimispora)
Genes are placed on KEGG's reference pathway by orthology. The organism may not use every step.
Class: Metabolism > Xenobiotics biodegradation and metabolism

## Reactions
Hydroxyatrazine => N-Isopropylammelide. Hydroxyatrazine + H2O <=> N-Isopropylammelide + Ethylamine (R05559, EC 3.5.4.43). Catalysed by hydroxydechloroatrazine ethylaminohydrolase: Closa_1628.
2-Chloro-4-hydroxy-6-amino-1,3,5-triazine => Ammelide. 2-Chloro-4-hydroxy-6-amino-1,3,5-triazine + H2O <=> Ammelide + Hydrochloric acid (R06966, EC 3.5.4.43). Catalysed by hydroxydechloroatrazine ethylaminohydrolase: Closa_1628.
